EMBL GEMs Clostridium cavendishii DSM 21758: Murein Biosynthesis
Organism: Clostridium cavendishii DSM 21758
8 reactions and 5 genes.
The model file names no subsystems; reactions are grouped by the subsystem or pathway that their identifiers have in BiGG, VMH, KEGG or MetaCyc, so a group may be only a fragment of its pathway.

- N-Acetyl-D-mannosamine + H2O + Phosphoenolpyruvate -> N-Acetylneuraminate + Phosphate in the cytosol. N-Acetylneuraminate pyruvate-lyase (EC 2.5.1.56), encoded by WP_072984369.1 or WP_072990467.1.
- H2O + Two linked disacharide pentapeptide and tripeptide murein units (uncrosslinked, middle of chain) -> D-Alanine + Two linked disacharide tetrapeptide and tripeptide murein units (uncrosslinked, middle of chain) in the periplasm. Murein D,D-carboxypeptidase (murein5p3p) (periplasm) (EC 3.4.16.4), encoded by WP_072985592.1.
- 2 Undecaprenyl-diphospho-N-acetylmuramoyl-(N-acetylglucosamine)-L-ala-D-glu-meso-2,6-diaminopimeloyl-D-ala-D-ala [cytosol] -> 2 H+ [cytosol] + 2 Undecaprenyl diphosphate [cytosol] + Two linked disacharide pentapeptide murein units (uncrosslinked, middle of chain) [periplasm]. Murein polymerizing transglycosylase, encoded by WP_072987347.1.
- Two linked disacharide pentapeptide murein units (uncrosslinked, middle of chain) -> D-Alanine + Two disacharide linked murein units, pentapeptide crosslinked tetrapeptide (A2pm->D-ala) (middle of chain) in the periplasm. Murein crosslinking transpeptidase 1A:(A2pm->D-ala) (periplasm), encoded by WP_072990802.1.
- H2O + Two disacharide linked murein units, pentapeptide crosslinked tetrapeptide (A2pm->D-ala) (middle of chain) -> D-Alanine + Two disacharide linked murein units, tetrapeptide corsslinked tetrapeptide (A2pm->D-ala) (middle of chain) in the periplasm. Murein D,D-carboxypeptidase (murein5px4p) (periplasm) (EC 3.4.16.4), encoded by WP_072985592.1.
- Two linked disacharide pentapeptide murein units (uncrosslinked, middle of chain) -> D-Alanyl-D-alanine + Two disacharide linked murein units, pentapeptide corsslinked tripeptide (A2pm->A2pm) (middle of chain) in the periplasm. Murein crosslinking transpeptidase 1B:(A2pm->A2pm) (periplasm), encoded by WP_072990802.1.
- H2O + Two linked disacharide pentapeptide murein units (uncrosslinked, middle of chain) -> D-Alanine + Two linked disacharide pentapeptide and tetrapeptide murein units (uncrosslinked, middle of chain) in the periplasm. Murein D,D-carboxypeptidase (murein5p5p) (periplasm) (EC 3.4.16.4), encoded by WP_072985592.1.
- H2O + Two linked disacharide pentapeptide and tetrapeptide murein units (uncrosslinked, middle of chain) -> D-Alanine + Two linked disacharide tetrapeptide murein units (uncrosslinked, middle of chain) in the periplasm. Murein D,D-carboxypeptidase (murein5p4p) (periplasm) (EC 3.4.16.4), encoded by WP_072985592.1.